Cysteine and methionine metabolism in Microbacterium tenebrionis
Subsystem of 2736605.3 (emmamglass/ProbioticsAndWomensHealth), a genome-scale metabolic model of Microbacterium tenebrionis. It holds 29 reactions and 35 genes.
The model file names no subsystems; reactions are grouped by the subsystem or pathway that their identifiers have in BiGG, VMH, KEGG or MetaCyc, so a group may be only a fragment of its pathway.
The model names genes by KEGG entries, such as mip:AXH82_15780. These are probably homologs, not this organism's own genes.

1. L-Cystine L-Cysteine-Lyase (Deaminating) (rxn01735_c), EC 4.4.1.1, 4.4.1.8
   L-Cystine + H2O <-> Thiocysteine + NH3 + Pyruvate  (cytosol)
   Genes: mip:AXH82_15780 or mim:AKG07_13565

2. 3-Mercaptopyruvate:cyanide sulfurtransferase (rxn02229_c), EC 2.8.1.2
   Sulfite + Mercaptopyruvate <-> Pyruvate + H2S2O3  (cytosol)
   Genes: micr:BMW26_16845 or mip:AXH82_15300 or rop:ROP_30000

3. (R)-2-hydroxyacid:NAD+ oxidoreductase (rxn04934_c), EC 1.1.1.272, 1.1.1.337
   NAD + (2R)-3-Sulfolactate <-> NADH + H+ + 3-Sulfopyruvate  (cytosol)
   Genes: micr:BMW26_02480

4. L-Cysteate:2-oxoglutarate aminotransferase (rxn33740_c), EC 2.6.1.1
   L-Cysteate + 2-Oxoglutarate <-> 3-Sulfopyruvate + L-Glutamate  (cytosol)
   Genes: mim:AKG07_08430

5. 2-keto-4-methylthiobutyrate transamination (rxn32249_c), EC 2.6.1.5, 2.6.1.57
   4-methylthio 2-oxobutyrate + L-Glutamate <-> 2-Oxoglutarate + L-Methionine  (cytosol)
   Genes: mdv:C5Q96_00430

6. 3-Sulfino-L-Alanine:2-Oxoglutarate Aminotransferase (rxn33295_c), EC 2.6.1.1
   3-Sulfinoalanine + 2-Oxoglutarate <-> 3-Sulfinopyruvate + L-Glutamate  (cytosol)
   Genes: mim:AKG07_08430

7. CGT (rxn34671_c), EC 2.6.1.1, 2.6.1.3
   Mercaptopyruvate + L-Glutamate <-> 2-Oxoglutarate + L-Cysteine  (cytosol)
   Genes: mim:AKG07_08430

8. L-Cysteine Hydrogen-Sulfide-Lyase (Deaminating; Pyruvate-Forming) (rxn33352_c), EC 4.1.99.1, 4.4.1.1, 4.4.1.28
   L-Cysteine + H2O -> NH3 + Pyruvate + H2S + H+  (cytosol)
   Genes: mip:AXH82_15780 or mim:AKG07_13565

9. O-Acetyl-L-Homoserine:Hydrogen Sulfide S-(3-Amino-3-Carboxypropyl)Transferase (rxn35281_c), EC 2.5.1.49, 4.2.99.10
   H2S + O-Acetyl-L-homoserine -> Acetate + Homocysteine  (cytosol)
   Genes: cms:CMS2340 or moy:CVS54_01532 or mip:AXH82_12815

10. 5-Methyltetrahydropteroyltriglutamate---Homocysteine S-Methyltransferase (rxn35284_c), EC 2.1.1.14
   5-Methyltetrahydropteroyltri-L-glutamate + Homocysteine -> L-Methionine + Tetrahydropteroyltri-L-glutamate  (cytosol)
   Genes: gry:D7I44_01340 or cig:E7741_02125

11. 5-Methyltetrahydrofolate:L-homocysteine S-methyltransferase (rxn35345_c), EC 2.1.1.13
   Homocysteine + 5-Methyltetrahydrofolate <-> L-Methionine + Tetrahydrofolate  (cytosol)
   Genes: daa:AKL17_2636

12. Methionine Adenosyltransferase (rxn28979_c), EC 2.5.1.6
   H2O + ATP + L-Methionine -> Phosphate + PPi + S-Adenosyl-L-methionine + H+  (cytosol)
   Genes: mim:AKG07_03995

13. DNA (cytosine-5-)-methyltransferase (rxn35283_c), EC 2.1.1.37
   DNA cytosine + S-Adenosyl-L-methionine <-> DNA 5-methylcytosine + S-Adenosyl-homocysteine + H+  (cytosol)
   Genes: apn:Asphe3_42010 or amij:EQM06_00700 or maur:BOH66_07800 or sgq:SGLAD_v1c04160

14. S-Adenosyl-L-homocysteine homocysteinylribohydrolase (rxn00143_c), EC 3.2.2.9
   H2O + S-Adenosyl-homocysteine <-> S-Ribosylhomocysteine + Adenine  (cytosol)
   Genes: mlv:CVS47_02637 or bfm:BP422_16595

15. S-Methyl-5'-Thioadenosine:Phosphate S-Methyl-5-Thio-Alpha-D-Ribosyl-Transferase (rxn01022_c), EC 2.4.2.28
   methylthioribose-1-phosphate + Adenine -> Phosphate + 5-Methylthioadenosine  (cytosol)
   Genes: thep:DYI95_005460 or thef:E1B22_09150

16. Putrescine Aminopropyltransferase (rxn28988_c), EC 2.5.1.16
   S-Adenosylmethioninamine + Putrescine <-> 5-Methylthioadenosine + Spermidine + H+  (cytosol)
   Genes: odi:ODI_R0484

17. S-Adenosylmethioninamine:Spermidine 3-Aminopropyltransferase (rxn34576_c), EC 2.5.1.16, 2.5.1.22
   Spermine + H+ + 5-Methylthioadenosine <-> Spermidine + S-Adenosylmethioninamine  (cytosol)
   Genes: odi:ODI_R0484

18. 5'-methylthioadenosine nucleosidase (rxn30734_c), EC 3.2.2.16, 3.2.2.9
   H2O + 5-Methylthioadenosine <-> 5-Methylthio-D-ribose + Adenine  (cytosol)
   Genes: mlv:CVS47_02637 or bfm:BP422_16595

19. S-(5-deoxy-D-ribos-5-yl)-L-homocysteine homocysteine-lyase[(4S)-4,5-dihydroxypentan-2,3-dione-forming] (rxn14169_c), EC 4.4.1.21
   S-Ribosylhomocysteine -> N-(3-Oxododecanoyl)homoserine lactone + Homocysteine  (cytosol)
   Genes: mix:AB663_001831

20. L-Methionine methanethiol-lyase (deaminating) (rxn30731_c), EC 4.4.1.11
   H2O + L-Methionine -> MTTL + NH3 + 2-Oxobutyrate  (cytosol)
   Genes: moy:CVS54_03617

21. Cysteine Synthase (rxn32343_c), EC 2.5.1.47, 2.5.1.65
   H2S + O-Acetyl-L-serine -> Acetate + L-Cysteine  (cytosol)
   Genes: pfla:Pflav_073950 or moy:CVS54_02240 or mip:AXH82_04550

22. O-Acetyl-L-Homoserine Succinate-Lyase (Adding Cysteine) (rxn33298_c), EC 2.5.1.48
   O-Acetyl-L-homoserine + L-Cysteine -> Acetate + H+ + Cystathionine  (cytosol)
   Genes: mip:AXH82_02510

23. O-Succinylhomoserine (Thiol)-Lyase (rxn28045_c), EC 2.5.1.48, 4.2.99.9
   L-Cysteine + O-Succinyl-L-homoserine -> Succinate + H+ + (2R)-2-azaniumyl-4-{[(2R)-2-azaniumyl-2-carboxylatoethyl]sulfanyl}butanoate  (cytosol)
   Genes: mip:AXH82_02510

24. Beta-cystathionase (rxn30634_c), EC 4.4.1.8
   (2R)-2-azaniumyl-4-{[(2R)-2-azaniumyl-2-carboxylatoethyl]sulfanyl}butanoate + H2O -> Homocysteine + NH3 + Pyruvate  (cytosol)
   Genes: mip:AXH82_15780 or mim:AKG07_13565

25. Serine Acetyltransferase (rxn27109_c), EC 2.3.1.30
   Acetyl-CoA + L-Serine <-> CoA + O-Acetyl-L-serine  (cytosol)
   Genes: mip:AXH82_13140 or mgg:MPLG2_0106

26. Homoserine O-Succinyltransferase (rxn33981_c), EC 2.3.1.46
   Succinyl-CoA + L-Homoserine -> CoA + O-Succinyl-L-homoserine  (cytosol)
   Genes: mix:AB663_002081 or rpy:Y013_12760

27. METBALT-RXN (rxn27994_c), EC 2.5.1.48, 4.3.1.-
   O-Succinyl-L-homoserine + H2O -> 2-Oxobutyrate + NH3 + Succinate + H+  (cytosol)
   Genes: mip:AXH82_02510

28. Acetyl-CoA:L-homoserine O-acetyltransferase (rxn01303_c), EC 2.3.1.31
   Acetyl-CoA + L-Homoserine -> CoA + O-Acetyl-L-homoserine  (cytosol)
   Genes: mix:AB663_002081 or rpy:Y013_12760

29. L-Serine hydro-lyase (deaminating) (rxn00426_c), EC 4.3.1.17
   L-Serine <-> Dehydroalanine + H2O  (cytosol)
   Genes: mip:AXH82_09655

Genes: mip:AXH82_15780, mim:AKG07_13565, mip:AXH82_02510, gry:D7I44_01340, cig:E7741_02125, odi:ODI_R0484, apn:Asphe3_42010, amij:EQM06_00700, maur:BOH66_07800, sgq:SGLAD_v1c04160, thep:DYI95_005460, thef:E1B22_09150, mdv:C5Q96_00430, mim:AKG07_08430, cms:CMS2340, moy:CVS54_01532, mip:AXH82_12815, micr:BMW26_16845, mip:AXH82_15300, rop:ROP_30000, pfla:Pflav_073950, moy:CVS54_02240, mip:AXH82_04550, micr:BMW26_02480, daa:AKL17_2636, mip:AXH82_13140, mgg:MPLG2_0106, mix:AB663_001831, mlv:CVS47_02637, bfm:BP422_16595, mim:AKG07_03995, mix:AB663_002081, rpy:Y013_12760, moy:CVS54_03617, mip:AXH82_09655